Chromatin organisation > DNA methylation > cytosine methylation reader activities > methylation reader (MBD10-11)
Eragrostis curvula, MapMan bin assignment (PLAZA 5.0)

Identifier: 12.5.4.3
Parent bin: Chromatin organisation > DNA methylation > cytosine methylation reader activities

Genes assigned to this bin (3):
- EJB05_05404
- EJB05_00257
- EJB05_05396
